# Protein translocation > nucleus > nucleocytoplasmic transport > RanGDP-specific nuclear import factor (NTF2)

Organism: Coffea canephora
Source: MapMan bin assignment (PLAZA 5.0)

Genes assigned to this bin (3):
- Cc02_g11620
- Cc07_g00920
- Cc11_g17040

Identifier: 23.5.1.6
Parent bin: Protein translocation > nucleus > nucleocytoplasmic transport
